EMBL GEMs Amycolatopsis marina CGMCC 4 3568: Purine and Pyrimidine Biosynthesis
Organism: Amycolatopsis marina CGMCC 4 3568
22 reactions and 24 genes.
The model file names no subsystems; reactions are grouped by the subsystem or pathway that their identifiers have in BiGG, VMH, KEGG or MetaCyc, so a group may be only a fragment of its pathway.

- L-Aspartate + GTP + IMP => N6-(1,2-Dicarboxyethyl)-AMP + GDP + 2 H+ + Phosphate in the cytosol. Adenylosuccinate synthase (EC 6.3.4.4), encoded by WP_091668221.1.
- N6-(1,2-Dicarboxyethyl)-AMP <=> AMP + Fumarate in the cytosol. Adenylsuccinate lyase (EC 4.3.2.2), encoded by WP_091668175.1.
- (S)-2-[5-Amino-1-(5-phospho-D-ribosyl)imidazole-4-carboxamido]succinate <=> 5-Amino-1-(5-Phospho-D-ribosyl)imidazole-4-carboxamide + Fumarate in the cytosol. Adenylosuccinate lyase (EC 4.3.2.2), encoded by WP_091668175.1.
- 10-Formyltetrahydrofolate + 5-Amino-1-(5-Phospho-D-ribosyl)imidazole-4-carboxamide <=> 5-Formamido-1-(5-phospho-D-ribosyl)imidazole-4-carboxamide + 5,6,7,8-Tetrahydrofolate in the cytosol. Phosphoribosylaminoimidazolecarboxamide formyltransferase (EC 2.1.2.3), encoded by WP_091673868.1.
- H2O + IMP <=> 5-Formamido-1-(5-phospho-D-ribosyl)imidazole-4-carboxamide in the cytosol. IMP cyclohydrolase (EC 3.5.4.10), encoded by WP_091673868.1.
- 10-Formyltetrahydrofolate + N1-(5-Phospho-D-ribosyl)glycinamide <=> N2-Formyl-N1-(5-phospho-D-ribosyl)glycinamide + H+ + 5,6,7,8-Tetrahydrofolate in the cytosol. Phosphoribosylglycinamide formyltransferase (EC 2.1.2.2), encoded by WP_091673867.1.
- ATP + N2-Formyl-N1-(5-phospho-D-ribosyl)glycinamide + L-Glutamine + H2O => ADP + 2-(Formamido)-N1-(5-phospho-D-ribosyl)acetamidine + L-Glutamate + H+ + Phosphate in the cytosol. Phosphoribosylformylglycinamidine synthase (EC 6.3.5.3), encoded by WP_091668146.1 and WP_091668152.1.
- ATP + 2-(Formamido)-N1-(5-phospho-D-ribosyl)acetamidine => ADP + 5-amino-1-(5-phospho-D-ribosyl)imidazole + 2 H+ + Phosphate in the cytosol. Phosphoribosylaminoimidazole synthase (EC 6.3.3.1), encoded by WP_091668123.1.
- L-Aspartate + Carbamoyl phosphate => N-Carbamoyl-L-aspartate + H+ + Phosphate in the cytosol. Aspartate carbamoyltransferase (EC 2.1.3.2), encoded by WP_091673012.1.
- (S)-Dihydroorotate + H2O <=> N-Carbamoyl-L-aspartate + H+ in the cytosol. Dihydroorotase (EC 3.5.2.3), encoded by WP_091673011.1.
- ATP + L-Glutamine + H2O + UTP => ADP + CTP + L-Glutamate + 2 H+ + Phosphate in the cytosol. CTP synthase (glutamine) (EC 6.3.4.2), encoded by WP_091673158.1.
- (S)-Dihydroorotate + Ubiquinone-8 => Orotate + Ubiquinol-8 in the cytosol. Dihydoorotic acid dehydrogenase (quinone8), encoded by WP_091674891.1.
- Orotidine 5'-phosphate + Diphosphate <=> Orotate + 5-Phospho-alpha-D-ribose 1-diphosphate in the cytosol. Orotate phosphoribosyltransferase (EC 2.4.2.10), encoded by WP_091668356.1.
- L-Glutamine + H2O + 5-Phospho-alpha-D-ribose 1-diphosphate => L-Glutamate + Diphosphate + 5-Phospho-beta-D-ribosylamine in the cytosol. Glutamine phosphoribosyldiphosphate amidotransferase (EC 2.4.2.14), encoded by WP_091668126.1 or WP_091674122.1.
- ATP + Glycine + 5-Phospho-beta-D-ribosylamine <=> ADP + N1-(5-Phospho-D-ribosyl)glycinamide + H+ + Phosphate in the cytosol. Phosphoribosylglycinamide synthase (EC 6.3.4.13), encoded by WP_091668217.1.
- (S)-Dihydroorotate + Menaquinone 8 => Menaquinol 8 + Orotate in the cytosol. Dihydroorotic acid (menaquinone-8), encoded by WP_091674891.1.
- (S)-Dihydroorotate + O2 => Hydrogen peroxide + Orotate in the cytosol. Dihydoorotic acid dehydrogenase  irreversible (EC 1.3.99.11), encoded by WP_091674891.1.
- H2O + IMP + Nicotinamide adenine dinucleotide => H+ + Nicotinamide adenine dinucleotide - reduced + Xanthosine 5'-phosphate in the cytosol. IMP dehydrogenase (EC 1.1.1.205), encoded by WP_091671424.1 or WP_091674189.1 or (WP_091673841.1 and WP_091674002.1 and WP_091677910.1).
- ATP + Ammonium + Xanthosine 5'-phosphate => AMP + GMP + 2 H+ + Diphosphate in the cytosol. GMP synthase (EC 6.3.5.2), encoded by WP_091678638.1.
- ATP + L-Glutamine + H2O + Xanthosine 5'-phosphate => AMP + L-Glutamate + GMP + 2 H+ + Diphosphate in the cytosol. GMP synthase (EC 6.3.5.2), encoded by WP_091673844.1 or WP_091678638.1.
- H+ + Orotidine 5'-phosphate => CO2 + UMP in the cytosol. Orotidine-5'-phosphate decarboxylase (EC 4.1.1.23), encoded by WP_091673005.1.
- 5-amino-1-(5-phospho-D-ribosyl)imidazole-4-carboxylate + L-Aspartate + ATP => (S)-2-[5-Amino-1-(5-phospho-D-ribosyl)imidazole-4-carboxamido]succinate + ADP + H+ + Phosphate in the cytosol. Phosphoribosylaminoimidazolesuccinocarboxamide synthase (EC 6.3.2.6), encoded by WP_091677850.1.

Genes: WP_091668175.1, WP_091668221.1, WP_091673868.1, WP_091673012.1, WP_091673158.1, WP_091674891.1, WP_091673011.1, WP_091673867.1, WP_091668126.1, WP_091674122.1, WP_091678638.1, WP_091673844.1, WP_091671424.1, WP_091674189.1, WP_091673841.1, WP_091674002.1, WP_091677910.1, WP_091673005.1, WP_091668356.1, WP_091668217.1, WP_091668123.1, WP_091677850.1, WP_091668146.1, WP_091668152.1